One subsystem of Path2Models BMID000000140952, a genome-scale metabolic model of Desulfotomaculum kuznetsovii (strain DSM 6115 / VKM B-1805 / 17): 15 reactions and 21 genes.
The model assigns no subsystems; reactions are grouped by the KEGG pathway of their KEGG reaction, so a group may be only a fragment of its pathway. Arrows are two-way because the pipeline did not curate directions.

1. UDP-N-acetylmuramoyl-L-alanyl-D-glutamyl-meso-2,6-diaminoheptanedioate:D-alanyl-D-alanine ligase(ADP-forming), EC 6.3.2.10, 6.3.2.15
   H(+) + UDP-N-acetylmuramoyl-L-alanyl-D-glutamyl-6-carboxy-L-lysyl-D-alanyl-D-alanine + ADP + phosphate <-> UDP-N-acetylmuramoyl-L-alanyl-D-gamma-glutamyl-meso-2,6-diaminoheptanedioate(4-) + ATP + D-alanyl-D-alanine  (intracellular)
   Genes: Desku_1151 or MetaCyc_GHV4_1181_MONOMER

2. D-alanine:D-alanine ligase (ADP-forming), EC 6.3.2.4
   H(+) + D-alanyl-D-alanine + ADP + phosphate <-> 2 D-alanine zwitterion + ATP  (intracellular)
   Genes: Desku_3098 or MetaCyc_GHV4_3148_MONOMER

3. UDP-N-acetylmuramoyl-L-alanyl-D-glutamyl-L-lysine:alanyl-D-alanine ligase (ADP-forming), EC 6.3.2.10
   H(+) + ADP + UDP-N-acetyl-alpha-D-muramoyl-L-alanyl-gamma-D-glutamyl-L-lysyl-D-alanyl-D-alanine + phosphate <-> ATP + D-alanyl-D-alanine + UDP-N-acetylmuramoyl-L-alanyl-D-gamma-glutamyl-L-lysine(3-)  (intracellular)
   Genes: Desku_1151

4. UDP-N-acetylmuramoyl-L-alanyl-D-glutamate:L-lysine gamma-ligase (ADP-forming), EC 6.3.2.7
   H(+) + ADP + UDP-N-acetylmuramoyl-L-alanyl-D-gamma-glutamyl-L-lysine(3-) + phosphate <-> ATP + L-lysinium(1+) + UDP-N-acetylmuramoyl-L-alanyl-D-glutamate(4-)  (intracellular)
   Genes: MetaCyc_GHV4_1180_MONOMER

5. UDP-N-acetylmuramoyl-L-alanyl-D-glutamate:(L)-meso-2,6-diaminoheptanedioate gamma-ligase (ADP-forming), EC 6.3.2.13
   H(+) + UDP-N-acetylmuramoyl-L-alanyl-D-gamma-glutamyl-meso-2,6-diaminoheptanedioate(4-) + ADP + phosphate <-> ATP + meso-2,6-diaminopimelic acid dizwitterion + UDP-N-acetylmuramoyl-L-alanyl-D-glutamate(4-)  (intracellular)
   Genes: Desku_1150 or MetaCyc_GHV4_1180_MONOMER

6. UDP-N-acetylmuramoyl-L-alanine:D-glutamate ligase(ADP-forming), EC 6.3.2.9
   H(+) + ADP + phosphate + UDP-N-acetylmuramoyl-L-alanyl-D-glutamate(4-) <-> UDP-N-acetylmuramoyl-L-alaninate(3-) + ATP + D-glutamate  (intracellular)
   Genes: Desku_1153 or MetaCyc_GHV4_1183_MONOMER

7. UDP-N-acetylmuramate:L-alanine ligase (ADP-forming), EC 6.3.2.8
   H(+) + UDP-N-acetylmuramoyl-L-alaninate(3-) + ADP + phosphate <-> ATP + L-alanine zwitterion + UDP-N-acetyl-alpha-D-muramate  (intracellular)
   Genes: Desku_1156 or MetaCyc_GHV4_1186_MONOMER

8. UDP-N-acetylmuramate:NADP+ oxidoreductase, EC 1.1.1.158
   H(+) + NADH(2-) + UDP-N-acetyl-3-O-(1-carboxylatovinyl)-alpha-D-glucosamine <-> UDP-N-acetyl-alpha-D-muramate + NAD(+)  (intracellular)
   Genes: Desku_1157

9. UDP-N-acetylmuramate:NADP+ oxidoreductase, EC 1.1.1.158
   H(+) + UDP-N-acetyl-3-O-(1-carboxylatovinyl)-alpha-D-glucosamine + NADPH <-> NADP(+) + UDP-N-acetyl-alpha-D-muramate  (intracellular)
   Genes: Desku_1157 or MetaCyc_GHV4_1187_MONOMER

10. undecaprenyl-diphosphate phosphohydrolase, EC 3.6.1.27
   H2O + Undecaprenyl diphosphate <-> H(+) + ditrans,octacis-undecaprenyl phosphate + phosphate  (intracellular)
   Genes: Desku_2397

11. UDPMurAc(oyl-L-Ala-D-gamma-Glu-L-Lys-D-Ala-D-Ala):undecaprenyl-phosphate phospho-N-acetylmuramoyl-pentapeptide-transferase, EC 2.7.8.13
   undecaprenyldiphosphonato-N-acetylmuramoyl-L-alanyl-D-gamma-glutamyl-L-lysyl-D-alanyl-D-alanine + UMP(2-) <-> UDP-N-acetyl-alpha-D-muramoyl-L-alanyl-gamma-D-glutamyl-L-lysyl-D-alanyl-D-alanine + ditrans,octacis-undecaprenyl phosphate  (intracellular)
   Genes: Desku_1152

12. UDP-N-acetylmuramoyl-L-alanyl-gamma-D-glutamyl-meso-2,6-diaminopimeloyl-D-alanyl-D-alanine:undecaprenyl-phosphate phospho-N-acetylmuramoyl-pentapeptide-transferase, EC 2.7.8.13
   UDP-N-acetylmuramoyl-L-alanyl-D-glutamyl-6-carboxy-L-lysyl-D-alanyl-D-alanine + ditrans,octacis-undecaprenyl phosphate <-> N-acetylmuramoyl-L-alanyl-D-glutamyl-meso-2,6-diaminopimelyl-D-alanyl-D-alanine-diphosphoundecaprenol + UMP(2-)  (intracellular)
   Genes: Desku_1152 or MetaCyc_GHV4_1182_MONOMER

13. UDP-N-acetyl-D-glucosamine:undecaprenyl-diphospho-N-acetylmuramoyl-L-alanyl-gamma-D-glutamyl-meso-2,6-diaminopimeloyl-D-alanyl-D-alanine 4-beta-N-acetylglucosaminlytransferase, EC 2.4.1.227
   H(+) + N-acetylmuramoyl-L-alanyl-D-glutamyl-meso-2,6-diaminopimelyl-D-alanyl-D-alanine-diphosphoundecaprenyl-N-acetylglucosamine + UDP <-> N-acetylmuramoyl-L-alanyl-D-glutamyl-meso-2,6-diaminopimelyl-D-alanyl-D-alanine-diphosphoundecaprenol + UDP-N-acetyl-alpha-D-glucosamine(2-)  (intracellular)
   Genes: Desku_1155 or MetaCyc_GHV4_1185_MONOMER

14. Phosphoenolpyruvate:UDP-N-acetyl-D-glucosamine 1-carboxyvinyl-transferase, EC 2.5.1.7
   UDP-N-acetyl-alpha-D-glucosamine(2-) + phosphoenolpyruvate <-> UDP-N-acetyl-3-O-(1-carboxylatovinyl)-alpha-D-glucosamine + phosphate  (intracellular)
   Genes: Desku_1158 or Desku_3496 or MetaCyc_GHV4_1188_MONOMER or MetaCyc_GHV4_3549_MONOMER

15. UDP-N-acetyl-D-glucosamine:N-acetyl-alpha-D-muramyl(oyl-L-Ala-gamma-D-Glu-L-Lys-D-Ala-D-Ala)-diphosphoundecaprenol 4-beta-N-acetylglucosaminlytransferase, EC 2.4.1.227
   H(+) + undecaprenyldiphosphonato-N-acetyl-(N-acetylglucosaminyl)muramoyl-L-alanyl-gamma-D-glutamyl-L-lysyl-D-alanyl-D-alanine + UDP <-> undecaprenyldiphosphonato-N-acetylmuramoyl-L-alanyl-D-gamma-glutamyl-L-lysyl-D-alanyl-D-alanine + UDP-N-acetyl-alpha-D-glucosamine(2-)  (intracellular)
   Genes: Desku_1155 or MetaCyc_GHV4_1185_MONOMER

Subsystem: Peptidoglycan biosynthesis